Lipoprotein biosynthesis (N-acyl transfer) in Rubritalea profundi

Class: Protein modification. Proteins placed by automatic annotation (unreviewed entries).

Member: apolipoprotein N-acyltransferase (EC 2.3.1.269). Genes: lnt (BSZ32_11745, A0A2S7U276)
  N-terminal S-1,2-diacyl-sn-glyceryl-L-cysteinyl-[lipoprotein] + a glycerophospholipid = N-acyl-S-1,2-diacyl-sn-glyceryl-L-cysteinyl-[lipoprotein] + a 2-acyl-sn-glycero-3-phospholipid + H(+) [RHEA:48228]
